i antigen and I antigen biosynthesis in Globisporangium ultimum
Subsystem of 16bestgem Pythium ultimum, a genome-scale metabolic model of Globisporangium ultimum. It holds 3 reactions and 2 genes.

- UDP-α-D-galactose + an N-acetyl-β-D-glucosaminyl-R => a type 2 histo-blood group antigen precursor disaccharide + H+ + UDP in the cytosol. beta-N-acetylglucosaminylglycopeptide beta-1,4-galactosyltransferase, encoded by (PYU1_T000049) or (PYU1_T000051).
- UDP-α-D-galactose + an N-acetyl-β-D-glucosaminyl-(1,3)-β-D-galactosyl-(1,4)-N-acetyl-β-D-glucosaminyl-R => an i antigen + H+ + UDP in the cytosol. beta-N-acetylglucosaminylglycopeptide beta-1,4-galactosyltransferase, encoded by (PYU1_T000049) or (PYU1_T000051).
- UDP-α-D-galactose + a β-D-Gal-(1→4)-β-D-GlcNAc-(1→3)-[β-D-GlcNAc-(1→6)]-β-D-Gal-(1→4)-β-D-GlcNAc-R => an I antigen + H+ + UDP in the cytosol. beta-N-acetylglucosaminylglycopeptide beta-1,4-galactosyltransferase, encoded by (PYU1_T000049) or (PYU1_T000051).